Gut microbiome atlas model msp_0404: alpha-Linolenic acid metabolism
Organism: unclassified Clostridiales 5 (metagenomic species pangenome msp_0404)
3 reactions.
The model file names no subsystems; reactions are grouped by the subsystem or pathway that their identifiers have in BiGG, VMH, KEGG or MetaCyc, so a group may be only a fragment of its pathway.

1. rxn07679, EC 4.2.1.17, 4.2.1.74
   H2O + trans-2-Enoyl-OPC8-CoA => 3-Hydroxy-OPC8-CoA  (cytosol)

2. rxn07683, EC 4.2.1.17, 4.2.1.74
   H2O + trans-2-Enoyl-OPC6-CoA => 3-Hydroxy-OPC6-CoA  (cytosol)

3. rxn07687, EC 4.2.1.17, 4.2.1.74
   H2O + trans-2-Enoyl-OPC4-CoA => 3-Hydroxy-OPC4-CoA  (cytosol)